Target: Rnmt
Organism: Mus musculus (translated from human by orthology)
Evidence: text mining, prediction, high-throughput screens or automatic expansion of pathway diagrams; not curated as such by hand
Identifier: Q9D0L8
Protein name: mRNA cap guanine-N(7) methyltransferase

Text-mined or predicted regulation:
Ccnb1 (G2/mitotic-specific cyclin-B1) acts on Rnmt [REACH, RLIMS-P, Sparser; PMID 27317694, 27791484]
Cdk2 (Cyclin-dependent kinase 2) acts on Rnmt [NetworKIN; PMID 17570479]
Gsk3b (Glycogen synthase kinase-3 beta) acts on Rnmt [NetworKIN; PMID 17570479]
Mapk8 acts on Rnmt [NetworKIN; PMID 17570479]
Transcription factors without a cited paper, each regulates transcription of Rnmt: Cebpa [PAZAR, DoRothEA confidence D]; Ets1, Jun, Myc, Nfkb1, Pax3, Sp1, Sp3, Stat1, Stat5a, Stat5b [RegNetwork, TRED, DoRothEA confidence D]; Max, Usf1 [ENCODE-proximal]; Srebf1 [ReMap, DoRothEA confidence D]
Phosphorylation at Ser64 by Ccnb1 [REACH, RLIMS-P, Sparser; PMID 27317694, 27791484]